Pathway: beta-Alanine metabolism - Ectothiorhodospira sp. BSL-9
KEGG pathway ebs00410
Organism: Ectothiorhodospira sp. BSL-9 (Prokaryotes > Bacteria > other Gammaproteobacteria > Ectothiorhodospira)
The steps and any description are KEGG's general ones. This genome's genes are matched to them by orthology.
Only part of this genome's gene assignments is listed here.
Class: Metabolism > Metabolism of other amino acids

## Reactions
  beta-Alanine => Pantothenate. ATP + (R)-Pantoate + beta-Alanine <=> AMP + Diphosphate + Pantothenate (R02473, EC 6.3.2.1). Catalysed by pantoate--beta-alanine ligase: ECTOBSL9_1904.
  L-Aspartate => beta-Alanine. L-Aspartate <=> beta-Alanine + CO2 (R00489, EC 4.1.1.11). Catalysed by aspartate 1-decarboxylase: ECTOBSL9_1905.
  3-Ureidopropionate <=> beta-Alanine. 3-Ureidopropionate + H2O <=> beta-Alanine + CO2 + Ammonia (R00905, EC 3.5.1.6). Catalysed by beta-ureidopropionase / N-carbamoyl-L-amino-acid hydrolase: ECTOBSL9_1139.
